Organism: Aquilegia coerulea
Source: AcoeruleaCyc enzyme list, placed on PMN pathways by enzyme name (computationally predicted pathway/genome database)

Reaction steps:
1. a [glycerolipid]-palmitate + dioxygen + 2 reduced ferredoxin [iron-sulfur] cluster + 2 H+ => a [glycerolipid]-(7Z)-hexadecenoate + 2 H2O + 2 oxidized ferredoxin [iron-sulfur] cluster (EC 1.14.19.42)
   enzyme: palmitoyl-lipid 7-desaturase, encoded by Aqcoe7G384700
2. a [glycerolipid]-(7Z)-hexadecenoate + 2 reduced ferredoxin [iron-sulfur] cluster + dioxygen + 2 H+ => a [glycerolipid]-(7Z,10Z)-hexadecadienoate + 2 oxidized ferredoxin [iron-sulfur] cluster + 2 H2O (EC 1.14.19.23)
   no enzyme is linked to this step in the database
3. a [glycerolipid]-(7Z,10Z)-hexadecadienoate + dioxygen + 2 reduced ferredoxin [iron-sulfur] cluster + 2 H+ => a [glycerolipid]-(7Z,10Z,13Z)-hexadecatrienoate + 2 H2O + 2 oxidized ferredoxin [iron-sulfur] cluster (EC 1.14.19.35)
   enzyme: (7Z,10Z)-hexadecadienoyl-lipid 13-desaturase, encoded by Aqcoe2G091600, Aqcoe1G417900

Genes (3): Aqcoe7G384700, Aqcoe2G091600, Aqcoe1G417900

This is the pathway (7Z,10Z,13Z)-hexadecatrienoate biosynthesis

Identifier: PWY-7590
Pathway class: Polyunsaturated Fatty Acid Biosynthesis
Evidence in the reference record: computational

Summary (from the reference record of this pathway):
Plants that accumulate (7Z,10Z,13Z)-hexadeca-7,10,13-trienoate are termed 16:3 plants and include Brassica napus (rape), Spinacia oleracea (spinach), and Arabidopsis thaliana. In these plants, (7Z,10Z,13Z)-hexadeca-7,10,13-trienoate is the second-most-abundant fatty acid after α-linolenate, and can comprise up to 30% of the total fatty acid [PMID 3741384]. This polyunsaturated fatty acid is confined to the sn-2 position of monogalactosyldiacylglycerol (MGDG) and is a functional component of thylakoid membranes. (7Z,10Z,13Z)-Hexadecatrienoate is produced from palmitate which is incorporated into the lipid in a three-step desaturation pathway. The three desaturation reactions are catalyzed sequentially by ADS3, FAD6 [PMID 15377388], and FAD7 [PMID 8226956] or FAD8 [PMID 12232435].
